Pathway: Nitrogen metabolism - Corynebacterium urogenitale
KEGG pathway cuo00910
Organism: Corynebacterium urogenitale (Prokaryotes > Bacteria > Actinomycetota > Corynebacterium)
The steps and any description are KEGG's general ones. This genome's genes are matched to them by orthology.
Class: Metabolism > Energy metabolism

## Reactions
- Ammonia => L-Glutamine. ATP + L-Glutamate + Ammonia <=> ADP + Orthophosphate + L-Glutamine (R00253, EC 6.3.1.2). Catalysed by glutamine synthetase: glnA1 (CUROG_03510), glnA2 (CUROG_03605), glnA3 (CUROG_03615).
- L-Glutamate <=> Ammonia. L-Glutamate + NADP+ + H2O <=> 2-Oxoglutarate + Ammonia + NADPH + H+ (R00248, EC 1.4.1.13, 1.4.1.4). Catalysed by glutamate dehydrogenase (NADP+): gdhA (CUROG_06140); glutamate synthase (NADPH) large chain: gltB1 (CUROG_00720); glutamate synthase (NADPH) small chain: gltB2 (CUROG_00725).
- L-Glutamine => L-Glutamate. 2 L-Glutamate + NADP+ <=> L-Glutamine + 2-Oxoglutarate + NADPH + H+ (R00114, EC 1.4.1.13). Catalysed by glutamate synthase (NADPH) large chain: gltB1; glutamate synthase (NADPH) small chain: gltB2.
- CO2 => HCO3-. HCO3- + H+ <=> CO2 + H2O (R10092, EC 4.2.1.1). Catalysed by carbonic anhydrase: mtcA2 (CUROG_01855).
- 2-Nitropropane => Nitrite. Ethylnitronate + Oxygen + Reduced FMN <=> Acetaldehyde + Nitrite + FMN + H2O (R00025, EC 1.13.12.16). Catalysed by nitronate monooxygenase: CUROG_00680.
